Pathway: Cornified envelope formation - Phragmites australis (common reed)
KEGG pathway paua04382
Organism: Phragmites australis (common reed) (Eukaryotes > Plants > Monocots > Grass family)
The steps and any description are KEGG's general ones. This genome's genes are matched to them by orthology.
Class: Organismal Systems > Development and regeneration

## Genes
  133886878: long chain base biosynthesis protein 2a-like [K00654; EC 2.3.1.50]
  133900531: long chain base biosynthesis protein 2a [K00654; EC 2.3.1.50]
  133909527: long chain base biosynthesis protein 2d [K00654; EC 2.3.1.50]
  133912063: long chain base biosynthesis protein 1a [K00654; EC 2.3.1.50]
  133916506: long chain base biosynthesis protein 1a-like [K00654; EC 2.3.1.50]
  133915253: serine/threonine protein phosphatase 2A 55 kDa regulatory subunit B beta isoform-like isoform X1 [K04354]
  133883541: serine\/threonine-protein phosphatase PP2A-1 catalytic subunit-like [K04382; EC 3.1.3.16]
  133903355: serine\/threonine-protein phosphatase PP2A-4 catalytic subunit isoform X1 [K04382; EC 3.1.3.16]
  133907374: serine\/threonine-protein phosphatase PP2A-4 catalytic subunit-like isoform X1 [K04382; EC 3.1.3.16]
  133911674: serine\/threonine-protein phosphatase PP2A-4 catalytic subunit-like isoform X1 [K04382; EC 3.1.3.16]
  133913581: serine\/threonine-protein phosphatase PP2A-2 catalytic subunit-like [K04382; EC 3.1.3.16]
  133915216: serine\/threonine-protein phosphatase PP2A-2 catalytic subunit [K04382; EC 3.1.3.16]
  133916847: serine\/threonine-protein phosphatase PP2A-4 catalytic subunit-like isoform X1 [K04382; EC 3.1.3.16]
  133918631: serine\/threonine-protein phosphatase PP2A-3 catalytic subunit [K04382; EC 3.1.3.16]
  133922406: serine\/threonine-protein phosphatase PP2A-3 catalytic subunit-like isoform X1 [K04382; EC 3.1.3.16]
  133926929: serine\/threonine-protein phosphatase PP2A-1 catalytic subunit [K04382; EC 3.1.3.16]
  133919602: 3-dehydrosphinganine reductase TSC10A-like [K04708; EC 1.1.1.102]
  133921442: 3-dehydrosphinganine reductase TSC10A-like [K04708; EC 1.1.1.102]
  133918542: serine/threonine protein phosphatase 2A regulatory subunit B''beta-like [K11583]
  133922493: serine/threonine protein phosphatase 2A regulatory subunit B''beta-like [K11583]
  133928445: probable serine/threonine-protein phosphatase 2A regulatory subunit B'' subunit TON2 [K11583]
  133885537: serine/threonine protein phosphatase 2A 57 kDa regulatory subunit B' kappa isoform-like [K11584]
  133898817: serine/threonine protein phosphatase 2A 57 kDa regulatory subunit B' theta isoform-like [K11584]
  133913037: serine/threonine protein phosphatase 2A 57 kDa regulatory subunit B' beta isoform-like isoform X1 [K11584]
  133915714: serine/threonine protein phosphatase 2A 57 kDa regulatory subunit B' alpha isoform-like [K11584]
  133928545: serine/threonine protein phosphatase 2A 57 kDa regulatory subunit B' kappa isoform-like [K11584]
  133886774: uncharacterized protein LOC133886774 isoform X1 [K17108; EC 3.2.1.45]
  133892510: uncharacterized protein LOC133892510 isoform X1 [K17108; EC 3.2.1.45]
  133896401: uncharacterized protein LOC133896401 isoform X1 [K17108; EC 3.2.1.45]
  133900879: uncharacterized protein LOC133900879 isoform X1 [K17108; EC 3.2.1.45]
  133903017: uncharacterized protein LOC133903017 isoform X1 [K17108; EC 3.2.1.45]
  133907059: uncharacterized protein LOC133907059 [K17108; EC 3.2.1.45]
